Oleoresin monoterpene volatiles biosynthesis

Organism: Aegilops tauschii
Source: Plant Reactome R-ATA-1119593; GO: monoterpene biosynthetic process (GO:0043693)

Inferred computationally, by protein orthology, from the curated rice pathway; names of forms and residue numbers follow that pathway's proteins.

Part of: Secondary metabolism

Steps:

Reaction 1: (-)-(4S)-limonene synthase
GPP → (-)-limonene + PPi
Location: plastid stroma
Catalysed by: (4S)-limonene synthase, (4S)-limonene synthase activity (EC 4.2.3.16)
Where:
  GPP = geranyl diphosphate
  (-)-limonene = (4S)-limonene
  (4S)-limonene synthase = any of LOC109769161, AET3Gv20564600

Genes (2): AET3Gv20564600, LOC109769161